# Predicted complex IGFL3-LOXL3-SP2
Organism: Homo sapiens
Complex Portal accession: CPX-21072

Components:
LOXL3 (Lysyl oxidase homolog 3, UniProt P58215)
SP2 (Transcription factor Sp2, UniProt Q02086)
IGFL3 (Insulin growth factor-like family member 3, UniProt Q6UXB1)

hu.MAP: huMAP3_10970.1
Evidence: machine learning method evidence used in automatic assertion (ECO:0008004)